Gut microbiome atlas model msp_1548: Steroid hormone biosynthesis
Organism: unclassified Fournierella (metagenomic species pangenome msp_1548)
4 reactions.
The model file names no subsystems; reactions are grouped by the subsystem or pathway that their identifiers have in BiGG, VMH, KEGG or MetaCyc, so a group may be only a fragment of its pathway.

- H2O + Dehydroepiandrosterone sulfate => Sulfate + H+ + DHA in the cytosol. 3beta-Hydroxyandrost-5-en-17-one 3-sulfate sulfohydrolase (EC 3.1.6.2), no gene assigned.
- Sulfate + Cholesterol <=> H2O + Cholesterol sulfate in the cytosol. Cholesterol-sulfate sulfohydrolase (EC 3.1.6.2), no gene assigned.
- Sulfate + Pregnenolone <=> H2O + Pregnenolone sulfate in the cytosol. Pregnenolone-sulfate sulfohydrolase (EC 3.1.6.2), no gene assigned.
- H2O + Estrone 3-sulfate => Sulfate + H+ + Estrone in the cytosol. Estrone 3-sulfate sulfohydrolase (EC 3.1.6.1), no gene assigned.